A KEGG organism pathway
Organism: Kocuria varians (Prokaryotes > Bacteria > Actinomycetota > Kocuria)
Derived from the reference map by orthology, which does not show that the pathway is active here.

[Reactions]
* Acetyl-CoA => Malonyl-CoA. ATP + Acetyl-CoA + HCO3- <=> ADP + Orthophosphate + Malonyl-CoA (R00742, EC 6.4.1.2). Catalysed by acetyl-CoA/propionyl-CoA/long-chain acyl-CoA carboxylase, biotin carboxylase, biotin carboxyl carrier protein: accC_1 (CIB50_0000925), accA1 (CIB50_0001395).
* Malonyl-CoA + Acyl-carrier protein => Malonyl-[acyl-carrier protein]. Malonyl-CoA + Acyl-carrier protein <=> CoA + Malonyl-[acyl-carrier protein] (R01626, EC 2.3.1.39). Catalysed by [acyl-carrier-protein] S-malonyltransferase: fabD (CIB50_0002095).
* Very-long-chain acyl-CoA => Very-long-chain alpha-carboxyacyl-CoA. ATP + Very-long-chain acyl-CoA + HCO3- <=> ADP + Orthophosphate + Very-long-chain alpha-carboxyacyl-CoA (R13256, EC 6.4.1.-). Catalysed by acetyl-CoA/propionyl-CoA/long-chain acyl-CoA carboxylase, biotin carboxylase, biotin carboxyl carrier protein: accC_1, accA1; propionyl-CoA/long-chain acyl-CoA carboxylase carboxyl transferase subunit: accD5 (CIB50_0001409).
* Apo-[acyl-carrier protein] => Acyl-carrier protein. CoA + Apo-[acyl-carrier protein] <=> Adenosine 3',5'-bisphosphate + Acyl-carrier protein (R01625, EC 2.7.8.7). Catalysed by holo-[acyl-carrier protein] synthase: acpS_2 (CIB50_0001006), acpS_1 (CIB50_0000032).

[Other genes on the map]
* acpP (CIB50_0002097): Acyl carrier protein [K02078]

This pathway is Mycolic acid biosynthesis - Kocuria varians.
KEGG pathway kvr00074
Class: Metabolism > Lipid metabolism
